Arginine and proline metabolism - Chlorella variabilis
KEGG pathway cvr00330
Organism: Chlorella variabilis (Eukaryotes > Plants > Green algae > Trebouxiophyceae)
The steps and any description are KEGG's general ones. This genome's genes are matched to them by orthology.
Class: Metabolism > Amino acid metabolism

Proline metabolism (module M00972, complete in this genome)
1. L-Ornithine <=> L-Glutamate 5-semialdehyde. L-Ornithine + 2-Oxoglutarate <=> L-Glutamate 5-semialdehyde + L-Glutamate (R00667, EC 2.6.1.13). Catalysed by ornithine--oxo-acid transaminase: CHLNCDRAFT_57535.
2. L-Glutamate 5-semialdehyde <=> (S)-1-Pyrroline-5-carboxylate. L-Glutamate 5-semialdehyde <=> (S)-1-Pyrroline-5-carboxylate + H2O (R03314). Non-enzymatic.
3. (S)-1-Pyrroline-5-carboxylate <=> L-Proline. L-Proline + NAD+ <=> (S)-1-Pyrroline-5-carboxylate + NADH + H+ (R01248, EC 1.5.1.2). Catalysed by pyrroline-5-carboxylate reductase: CHLNCDRAFT_140790, CHLNCDRAFT_36918. Alternatively: L-Proline + NADP+ <=> (S)-1-Pyrroline-5-carboxylate + NADPH + H+ (R01251, EC 1.5.1.2). Catalysed by pyrroline-5-carboxylate reductase: CHLNCDRAFT_140790, CHLNCDRAFT_36918.
4. L-Proline => (S)-1-Pyrroline-5-carboxylate. L-Proline + Quinone <=> (S)-1-Pyrroline-5-carboxylate + Hydroquinone (R01253, EC 1.5.5.2). Catalysed by proline dehydrogenase: CHLNCDRAFT_145399.

Proline biosynthesis, glutamate => proline (module M00015, complete in this genome)
1. L-Glutamate => L-Glutamyl 5-phosphate. ATP + L-Glutamate <=> ADP + L-Glutamyl 5-phosphate (R00239, EC 2.7.2.11). Catalysed by delta-1-pyrroline-5-carboxylate synthetase: CHLNCDRAFT_30278.
2. L-Glutamyl 5-phosphate => L-Glutamate 5-semialdehyde. L-Glutamate 5-semialdehyde + Orthophosphate + NADP+ <=> L-Glutamyl 5-phosphate + NADPH + H+ (R03313, EC 1.2.1.41). Catalysed by delta-1-pyrroline-5-carboxylate synthetase: CHLNCDRAFT_30278.
3. L-Glutamate 5-semialdehyde <=> (S)-1-Pyrroline-5-carboxylate. L-Glutamate 5-semialdehyde <=> (S)-1-Pyrroline-5-carboxylate + H2O (R03314). Non-enzymatic.
4. (S)-1-Pyrroline-5-carboxylate <=> L-Proline. Reaction R01251 (CHLNCDRAFT_140790, CHLNCDRAFT_36918), as in step 3 of module M00972.

Further reactions
S-Adenosylmethioninamine + Putrescine => Spermidine. S-Adenosylmethioninamine + Putrescine <=> 5'-Methylthioadenosine + Spermidine (R01920, EC 2.5.1.16). Catalysed by spermidine synthase: CHLNCDRAFT_26108.
N4-Acetylaminobutanal => 4-Acetamidobutanoate. N4-Acetylaminobutanal + NAD+ + H2O <=> 4-Acetamidobutanoate + NADH + H+ (R05050, EC 1.2.1.3). Catalysed by aldehyde dehydrogenase (NAD+): CHLNCDRAFT_133364, CHLNCDRAFT_50233.
L-Glutamate 5-semialdehyde => L-Glutamate. L-Glutamate 5-semialdehyde + NADP+ + H2O <=> L-Glutamate + NADPH + H+ (R13148, EC 1.2.1.88). Catalysed by 1-pyrroline-5-carboxylate dehydrogenase: CHLNCDRAFT_32475.
L-Ornithine => Putrescine. L-Ornithine <=> Putrescine + CO2 (R00670, EC 4.1.1.17). Catalysed by ornithine decarboxylase: CHLNCDRAFT_133981.
L-Arginine => N(omega)-Hydroxyarginine. L-Arginine + Oxygen + NADPH + H+ <=> N(omega)-Hydroxyarginine + NADP+ + H2O (R00558, EC 1.14.13.39). Catalysed by nitric oxide-associated protein 1, plant: CHLNCDRAFT_141029.
N(omega)-Hydroxyarginine => Nitric oxide. NADPH + 2 N(omega)-Hydroxyarginine + 2 Oxygen + H+ <=> NADP+ + 2 Nitric oxide + 2 L-Citrulline + 2 H2O (R00111, EC 1.14.13.39). Catalysed by nitric oxide-associated protein 1, plant: CHLNCDRAFT_141029.
4-Guanidinobutanamide => 4-Guanidinobutanoate. 4-Guanidinobutanamide + H2O <=> 4-Guanidinobutanoate + Ammonia (R03180, EC 3.5.1.4). Catalysed by amidase: CHLNCDRAFT_137985, CHLNCDRAFT_35982, CHLNCDRAFT_9137.
Agmatine => N-Carbamoylputrescine. Agmatine + H2O <=> N-Carbamoylputrescine + Ammonia (R01416, EC 3.5.3.12). Catalysed by agmatine deiminase: CHLNCDRAFT_133066, CHLNCDRAFT_28109.
4-Aminobutyraldehyde => 4-Aminobutanoate. 4-Aminobutyraldehyde + NADP+ + H2O <=> 4-Aminobutanoate + NADPH + H+ (R01986, EC 1.2.1.3). Catalysed by aldehyde dehydrogenase (NAD+): CHLNCDRAFT_133364, CHLNCDRAFT_50233.
4-Aminobutyraldehyde => 4-Aminobutanoate. 4-Aminobutyraldehyde + NAD+ + H2O <=> 4-Aminobutanoate + NADH + H+ (R02549, EC 1.2.1.3). Catalysed by aldehyde dehydrogenase (NAD+): CHLNCDRAFT_133364, CHLNCDRAFT_50233.
Spermine => Spermidine. Spermine + Oxygen + H2O <=> Spermidine + 3-Aminopropanal + Hydrogen peroxide (R09076, EC 1.5.3.16). Catalysed by spermine oxidase: CHLNCDRAFT_142163.
L-Glutamate 5-semialdehyde => L-Glutamate. L-Glutamate 5-semialdehyde + NAD+ + H2O <=> L-Glutamate + NADH + H+ (R00245, EC 1.2.1.88). Catalysed by 1-pyrroline-5-carboxylate dehydrogenase: CHLNCDRAFT_32475.
(S)-1-Pyrroline-5-carboxylate => L-Glutamate. (S)-1-Pyrroline-5-carboxylate + NAD+ + 2 H2O <=> L-Glutamate + NADH + H+ (R00707, EC 1.2.1.88). Catalysed by 1-pyrroline-5-carboxylate dehydrogenase: CHLNCDRAFT_32475.
L-Proline => Hydroxyproline. L-Proline + 2-Oxoglutarate + Oxygen <=> Hydroxyproline + Succinate + CO2 (R01252, EC 1.14.11.2). Catalysed by prolyl 4-hydroxylase: CHLNCDRAFT_137600, CHLNCDRAFT_141231, CHLNCDRAFT_142031, CHLNCDRAFT_143796, CHLNCDRAFT_19485, CHLNCDRAFT_28161, CHLNCDRAFT_28187, CHLNCDRAFT_35843, CHLNCDRAFT_49444.
L-1-Pyrroline-3-hydroxy-5-carboxylate => Hydroxyproline. Hydroxyproline + NAD+ <=> L-1-Pyrroline-3-hydroxy-5-carboxylate + NADH + H+ (R03291, EC 1.5.1.2). Catalysed by pyrroline-5-carboxylate reductase: CHLNCDRAFT_140790, CHLNCDRAFT_36918.
L-1-Pyrroline-3-hydroxy-5-carboxylate => Hydroxyproline. Hydroxyproline + NADP+ <=> L-1-Pyrroline-3-hydroxy-5-carboxylate + NADPH + H+ (R03293, EC 1.5.1.2). Catalysed by pyrroline-5-carboxylate reductase: CHLNCDRAFT_140790, CHLNCDRAFT_36918.
L-4-Hydroxyglutamate semialdehyde => L-erythro-4-Hydroxyglutamate. L-erythro-4-Hydroxyglutamate + NADH + H+ <=> L-4-Hydroxyglutamate semialdehyde + NAD+ + H2O (R05051, EC 1.2.1.88). Catalysed by 1-pyrroline-5-carboxylate dehydrogenase: CHLNCDRAFT_32475.
L-erythro-4-Hydroxyglutamate => (4R)-4-Hydroxy-2-oxoglutarate. L-erythro-4-Hydroxyglutamate + 2-Oxoglutarate <=> (4R)-4-Hydroxy-2-oxoglutarate + L-Glutamate (R05052, EC 2.6.1.1). Catalysed by aspartate aminotransferase, chloroplastic: CHLNCDRAFT_137913; aspartate aminotransferase, cytoplasmic: CHLNCDRAFT_59799.
L-1-Pyrroline-3-hydroxy-5-carboxylate => L-erythro-4-Hydroxyglutamate. L-1-Pyrroline-3-hydroxy-5-carboxylate + NAD+ + 2 H2O <=> L-erythro-4-Hydroxyglutamate + NADH + H+ (R04444, EC 1.2.1.88). Catalysed by 1-pyrroline-5-carboxylate dehydrogenase: CHLNCDRAFT_32475.
L-1-Pyrroline-3-hydroxy-5-carboxylate => L-erythro-4-Hydroxyglutamate. L-1-Pyrroline-3-hydroxy-5-carboxylate + NADP+ + 2 H2O <=> L-erythro-4-Hydroxyglutamate + NADPH + H+ (R04445, EC 1.2.1.88). Catalysed by 1-pyrroline-5-carboxylate dehydrogenase: CHLNCDRAFT_32475.
D-Proline => 1-Pyrroline-2-carboxylate. D-Proline + Oxygen <=> 1-Pyrroline-2-carboxylate + Hydrogen peroxide (R02894, EC 1.4.3.3). Catalysed by D-amino-acid oxidase: CHLNCDRAFT_144079.

Modules complete in this genome
Proline biosynthesis, glutamate => proline (M00015)
Proline degradation, proline => glutamate (M00970)
Proline metabolism (M00972)
